Organism: Candidatus Koribacter versatilis Ellin345, genome GCF_000014005.1 (Acidobacteriota); 1 of 2 orthologous groups of one pathway present.

- AsnA, Asparagine synthetase A (COG2502; EC 6.3.1.1): ACID345_RS02940 (WP_011521383.1, 379 aa)
Not found in this genome: AsnB (COG0367)

Pathway or system: Asparagine biosynthesis.
